Organism: Aequorivita antarctica. Proteins placed by automatic annotation (unreviewed entries).

Sub-pathway: heme O from protoheme
Step 1 of 1: heme o synthase (EC 2.5.1.141). Genes: cyoE (ESU54_02470, A0A5C6Z4E9)
  heme b + (2E,6E)-farnesyl diphosphate + H2O = Fe(II)-heme o + diphosphate [RHEA:28070]

Pathway: heme O biosynthesis (porphyrin-containing compound metabolism) in Aequorivita antarctica.
